# Bifidobacterium breve NRBB49

Carbohydrate-active enzymes of this genome, by CAZy family (locus or protein name [GenBank protein]).
Taxonomy ID: 1685
Lineage: cellular organisms; Bacteria; Bacillati; Actinomycetota; Actinomycetes; Bifidobacteriales; Bifidobacteriaceae; Bifidobacterium
Glycoside Hydrolases (GH) in 57 proteins; GlycosylTransferases (GT) in 25 proteins; Carbohydrate Esterases (CE) in 2 proteins; Carbohydrate-Binding Modules (CBM) in 9 proteins

GH1 (1): NRBB49_1650 [AUE17315.1]
GH2 (2): NRBB49_0010 [AUE15725.1]; NRBB49_1540 [AUE17208.1]
GH3 (6): NRBB49_1444 [AUE17113.1]; NRBB49_1153 [AUE16831.1]; NRBB49_1907 [AUE17562.1]; NRBB49_0755 [AUE16445.1]; NRBB49_1468 [AUE17137.1]; NRBB49_1911 [AUE17566.1]
GH5 (2): NRBB49_1154 [AUE16832.1]; NRBB49_1451 [AUE17120.1]
GH13 (11): NRBB49_0576 [AUE16274.1]; NRBB49_0028 (fragment) [AUE15742.1]; NRBB49_0878 [AUE16566.1]; NRBB49_0378 (fragment) [AUE16083.1]; NRBB49_0127 [AUE15837.1]; NRBB49_1864 [AUE17521.1]; NRBB49_0121 [AUE15831.1]; NRBB49_0030 (fragment) [AUE15744.1]; NRBB49_0133 (fragment) [AUE15843.1]; NRBB49_0029 (fragment) [AUE15743.1]; NRBB49_0311 [AUE16016.1]
GH13+CBM25+CBM41+CBM41+CBM48+GH13 (1): NRBB49_0140 [AUE15850.1]
GH18 (1): NRBB49_1152 [AUE16830.1]
GH18+CBM5 (1): NRBB49_0660 [AUE16353.1]
GH20 (1): NRBB49_1546 [AUE17213.1]
GH25 (1): NRBB49_1809 [AUE17469.1]
GH31 (1): NRBB49_0025 [AUE15739.1]
GH32 (2): NRBB49_0023 [AUE15737.1]; NRBB49_1337 [AUE17012.1]
GH33 (1): NRBB49_0200 [AUE15907.1]
GH36 (2): NRBB49_0301 [AUE16006.1]; NRBB49_1869 [AUE17526.1]
GH38 (2): NRBB49_1158 [AUE16836.1]; NRBB49_1159 [AUE16837.1]
GH42 (3): NRBB49_0548 [AUE16247.1]; NRBB49_1827 [AUE17486.1]; NRBB49_0444 [AUE16146.1]
GH43 (1): NRBB49_1822 [AUE17481.1]
GH53+CBM61 (1): NRBB49_0446 [AUE16148.1]
GH77 (2): NRBB49_0132 [AUE15842.1]; NRBB49_1645 [AUE17310.1]
GH78 (1): NRBB49_1456 [AUE17125.1]
GH85 (1): NRBB49_1149 [AUE16828.1]
GH95 (1): NRBB49_1299 [AUE16976.1]
GH112 (1): NRBB49_1576 [AUE17242.1]
GH125 (1): NRBB49_1144 [AUE16823.1]
GH127 (2): NRBB49_0260 (fragment) [AUE15966.1]; NRBB49_1830 (fragment) [AUE17489.1]
GH129 (1): NRBB49_0953 [AUE16640.1]
GH172 (1): NRBB49_0038 [AUE15751.1]
GH176 (1): NRBB49_1765 [AUE17427.1]
GH184 (1): NRBB49_0892 [AUE16580.1]
GHnc (1): NRBB49_0496 [AUE16195.1]
GT2 (11): NRBB49_0101 [AUE15812.1]; NRBB49_0474 [AUE16174.1]; NRBB49_1533 [AUE17202.1]; NRBB49_1531 [AUE17200.1]; NRBB49_1900 [AUE17556.1]; NRBB49_0471 [AUE16171.1]; NRBB49_0248 [AUE15954.1]; NRBB49_1803 [AUE17463.1]; NRBB49_1340 [AUE17015.1]; NRBB49_1789 [AUE17450.1]; NRBB49_0659 [AUE16352.1]
GT4 (5): NRBB49_0625 [AUE16321.1]; NRBB49_0052 [AUE15765.1]; NRBB49_0468 (fragment) [AUE16168.1]; NRBB49_0955 [AUE16642.1]; NRBB49_0469 [AUE16169.1]
GT28 (1): NRBB49_1268 [AUE16945.1]
GT35 (2): NRBB49_0860 (fragment) [AUE16548.1]; NRBB49_0077 [AUE15789.1]
GT51 (2): NRBB49_0507 [AUE16206.1]; NRBB49_0195 [AUE15902.1]
GT119 (2): NRBB49_1269 [AUE16946.1]; NRBB49_0087 [AUE15799.1]
GT122 (1): NRBB49_0476 (fragment) [AUE16176.1]
GTnc (1): NRBB49_0775 [AUE16465.1]
CE9 (2): NRBB49_0861 [AUE16549.1]; NRBB49_1257 [AUE16934.1]
CBM48+GH13 (3): NRBB49_0799 [AUE16489.1]; NRBB49_1642 [AUE17307.1]; NRBB49_0782 [AUE16472.1]
CBM50 (1): NRBB49_1281 [AUE16958.1]